Pathway: Spinocerebellar ataxia - Galeopterus variegatus (Sunda flying lemur)
KEGG pathway gvr05017
Organism: Galeopterus variegatus (Sunda flying lemur) (Eukaryotes > Animals > Mammals > Dermoptera)
The steps and any description are KEGG's general ones. This genome's genes are matched to them by orthology.
Class: Human Diseases > Neurodegenerative disease

Interactions and regulation (reference wiring, genes placed by orthology):
* Key: -> activation, -| inhibition, => induced expression, =| repressed expression, --- binding, -+- dissociation, ..> indirect effect, -/- lost interaction, ... state change.
* L-Glutamate -> 103592255 [GRM1]; GRIA1/GRIA2/GRIA3
* 103592255 [GRM1] -> GNAQ
* GNAQ -> PLCB3 group (PLCB3, PLCB1, PLCB4, 103588545 [PLCB], 103591300 [PLCB])
* PLCB3 group -> Diacylglycerol; D-myo-Inositol 1,4,5-trisphosphate
* D-myo-Inositol 1,4,5-trisphosphate -> ITPR1/103597698 [ITPR3]
* Diacylglycerol -> PRKCA group (PRKCA, PRKCB, PRKCG, 103583388 [PRKCG])
* PRKCA group -/- TRPC3
* Calcium cation -> RYR1
* ATXN2L/ATXN3 -> ITPR1/103597698 [ITPR3]
* PDYN -> GRIN1 group (GRIN1, GRIN2A, GRIN2B, GRIN2C, GRIN2D, GRIN3A, GRIN3B)
* OMA1 -> OPA1
* PRKCA group -| TRPC3
* SPTBN2 -| 103592255 [GRM1]
* ATXN3 -| the complex of PSMA6 group (PSMA6, PSMA2, PSMA4, PSMA7, PSMA5, PSMA3, PSMB6, PSMB7, PSMB3, PSMB2, PSMB5, PSMB1, PSMB4, 103609600 [PSMA7], 103594622 [PSMA1], 103584968 [PSMB1]) + PSMC2 group (PSMC2, PSMC4, PSMC6, PSMC3, PSMC5, PSMD2, PSMD1, PSMD3, PSMD9, PSMD12, PSMD11, PSMD6, PSMD7, PSMD13, PSMD4, PSMD14, PSMD8, ADRM1, SEM1, 103581897 [PSMC1], 103593233 [PSMD14]) (indirect effect)
* the complex of ERN1 + TRAF2/103610047 [TRAF2] -> MAP3K5
* MAP3K5 -> MAPK8 group (MAPK8, MAPK9, 103582610 [JNK], 103603521 [JNK])
* ATXN1/ATXN1L/103610856 [ATXN1] -| KAT5
* the complex of KAT5 + RORA -/- ITPR1; ATP2A3/ATP2A2/ATP2A1; TRPC3; SLC1A6; 103592255 [GRM1]
* 103603380 [AMBRA1] -> BECN1/103582423 [BECN]/103594994 [BECN] (phosphorylation)
* ATXN3 -/- BECN1/103582423 [BECN]/103594994 [BECN]
* PUM2/PUM1 -/- ATXN1/ATXN1L/103610856 [ATXN1]
* MTOR -| ULK1 (phosphorylation)
* PIK3C3 -> 1-Phosphatidyl-1D-myo-inositol 3-phosphate
* 1-Phosphatidyl-1D-myo-inositol 3-phosphate -> WIPI1/WIPI2
* ATG2A/ATG2B --- WIPI1/WIPI2
* TBPL2 group (TBPL2, TBPL1, 103581293 [TBP], 103606962 [TBP]) -/- XBP1; MYOD1/103592653 [MYOD1]
* TBPL2 group -| RBPJ/RBPJL; SP1; GTF2B; NFYA
* RELN -> VLDLR
* VLDLR --- DAB1
* DAB1 -> PIK3CD group (PIK3CD, PIK3CA, PIK3CB, PIK3R3, PIK3R2, PIK3R1)
* PIK3CD group -> AKT3 group (AKT3, AKT1, AKT2, 103605698 [AKT])

Genes:
* PIK3C3 (103603652): phosphatidylinositol 3-kinase catalytic subunit type 3 [K00914; EC 2.7.1.137]
* PIK3CD (103586572): phosphatidylinositol 4,5-bisphosphate 3-kinase catalytic subunit delta isoform isoform X1 [K00922; EC 2.7.1.153]
* PIK3CA (103586784): phosphatidylinositol 4,5-bisphosphate 3-kinase catalytic subunit alpha isoform [K00922; EC 2.7.1.153]
* PIK3CB (103587883): phosphatidylinositol 4,5-bisphosphate 3-kinase catalytic subunit beta isoform [K00922; EC 2.7.1.153]
* PIK3R3 (103585463): LOW QUALITY PROTEIN: phosphatidylinositol 3-kinase regulatory subunit gamma [K02649]
* PIK3R2 (103593683): phosphatidylinositol 3-kinase regulatory subunit beta [K02649]
* PIK3R1 (103608454): phosphatidylinositol 3-kinase regulatory subunit alpha isoform X1 [K02649]
* PRKCA (103599847): protein kinase C alpha type [K02677; EC 2.7.11.13]
* 103594622: proteasome subunit alpha type-1 [K02725; EC 3.4.25.1]
* PSMA2 (103604862): proteasome subunit alpha type-2 [K02726; EC 3.4.25.1]
* PSMA3 (103601265): proteasome subunit alpha type-3 [K02727; EC 3.4.25.1]
* PSMA4 (103591960): proteasome subunit alpha type-4 [K02728; EC 3.4.25.1]
* PSMA5 (103585508): proteasome subunit alpha type-5 [K02729; EC 3.4.25.1]
* PSMA6 (103591424): proteasome subunit alpha type-6 [K02730; EC 3.4.25.1]
* PSMA7 (103588756): proteasome subunit alpha type-7 [K02731; EC 3.4.25.1]
* 103609600: proteasome subunit alpha type-7-like [K02731; EC 3.4.25.1]
* 103584968: LOW QUALITY PROTEIN: proteasome subunit beta type-1-like [K02732; EC 3.4.25.1]
* PSMB1 (103606963): proteasome subunit beta type-1 [K02732; EC 3.4.25.1]
* PSMB2 (103601030): proteasome subunit beta type-2 isoform X1 [K02734; EC 3.4.25.1]
* PSMB3 (103597027): proteasome subunit beta type-3 [K02735; EC 3.4.25.1]
* PSMB4 (103592437): proteasome subunit beta type-4 [K02736; EC 3.4.25.1]
* PSMB5 (103585564): proteasome subunit beta type-5 [K02737; EC 3.4.25.1]
* PSMB6 (103588417): proteasome subunit beta type-6 [K02738; EC 3.4.25.1]
* PSMB7 (103586708): proteasome subunit beta type-7 [K02739; EC 3.4.25.1]
* PSMD2 (103593906): 26S proteasome non-ATPase regulatory subunit 2 [K03028]
* PSMD4 (103600035): 26S proteasome non-ATPase regulatory subunit 4 isoform X1 [K03029]
* PSMD14 (103590837): 26S proteasome non-ATPase regulatory subunit 14 isoform X1 [K03030]
* 103593233: LOW QUALITY PROTEIN: 26S proteasome non-ATPase regulatory subunit 14-like [K03030]
* PSMD8 (103591476): 26S proteasome non-ATPase regulatory subunit 8 [K03031]
* PSMD1 (103603276): 26S proteasome non-ATPase regulatory subunit 1 [K03032]
* PSMD3 (103598092): 26S proteasome non-ATPase regulatory subunit 3 [K03033]
* PSMD12 (103585486): 26S proteasome non-ATPase regulatory subunit 12 isoform X1 [K03035]
* PSMD11 (103589195): LOW QUALITY PROTEIN: 26S proteasome non-ATPase regulatory subunit 11 [K03036]
* PSMD6 (103582372): 26S proteasome non-ATPase regulatory subunit 6 [K03037]
* PSMD7 (103586594): 26S proteasome non-ATPase regulatory subunit 7 [K03038]
* PSMD13 (103602154): 26S proteasome non-ATPase regulatory subunit 13 [K03039]
* PSMC2 (103607775): 26S protease regulatory subunit 7 [K03061]
* 103581897: 26S protease regulatory subunit 4 [K03062]
* PSMC4 (103598284): 26S protease regulatory subunit 6B [K03063]
* PSMC6 (103585849): 26S protease regulatory subunit 10B [K03064]
* PSMC3 (103600918): 26S protease regulatory subunit 6A [K03065]
* PSMC5 (103595639): 26S protease regulatory subunit 8 [K03066]
* 103581293: TATA-box-binding protein [K03120]
* TBPL2 (103593655): TATA box-binding protein-like protein 2 [K03120]
* TBPL1 (103596695): TATA box-binding protein-like protein 1 isoform X1 [K03120]
* 103606962: TATA-box-binding protein-like [K03120]
* GTF2B (103600686): transcription initiation factor TFIIB [K03124]
* 103610047: TNF receptor-associated factor 2 [K03173; EC 2.3.2.27]
* TRAF2 (103610988): TNF receptor-associated factor 2 [K03173; EC 2.3.2.27]
* CACNA1A (103595819): voltage-dependent P/Q-type calcium channel subunit alpha-1A [K04344]
* MAP3K5 (103591967): mitogen-activated protein kinase kinase kinase 5 [K04426; EC 2.7.11.25]
* 103582610: mitogen-activated protein kinase 9-like isoform X1 [K04440; EC 2.7.11.24]
* MAPK8 (103585627): mitogen-activated protein kinase 8 [K04440; EC 2.7.11.24]
* 103603521: mitogen-activated protein kinase 10 [K04440; EC 2.7.11.24]
* MAPK9 (103606635): mitogen-activated protein kinase 9 isoform X1 [K04440; EC 2.7.11.24]
* AKT3 (103590279): RAC-gamma serine/threonine-protein kinase [K04456; EC 2.7.11.1]
* AKT1 (103596384): RAC-alpha serine/threonine-protein kinase [K04456; EC 2.7.11.1]
* AKT2 (103598325): RAC-beta serine/threonine-protein kinase isoform X1 [K04456; EC 2.7.11.1]
* 103605698: RAC-gamma serine/threonine-protein kinase-like [K04456; EC 2.7.11.1]
* 103592255: metabotropic glutamate receptor 1 [K04603]
* GNAQ (103587098): guanine nucleotide-binding protein G(q) subunit alpha [K04634]
* SP1 (103592813): transcription factor Sp1 [K04684]
* KCNC3 (103593097): potassium voltage-gated channel Shaw-related subfamily C member 3 [K04889]
* KCND3 (103589931): potassium voltage-gated channel Shal-related subfamily D member 3 [K04893]
* ITPR1 (103598637): inositol 1,4,5-trisphosphate receptor type 1 [K04958]
* 103597698: inositol 1,4,5-trisphosphate receptor type 3 [K04960]
* RYR1 (103591479): ryanodine receptor 1 [K04961]
* TRPC3 (103603474): short transient receptor potential channel 3 isoform X1 [K04966]
* GRIA1 (103602798): glutamate receptor 1 isoform X1 [K05197]
* GRIA2 (103606746): glutamate receptor 2 [K05198]
* GRIA3 (103591966): glutamate receptor 3 isoform X1 [K05199]
* GRIN1 (103593496): glutamate receptor ionotropic, NMDA 1 isoform X1 [K05208]
* GRIN2A (103590387): glutamate receptor ionotropic, NMDA 2A [K05209]
* GRIN2B (103592420): glutamate receptor ionotropic, NMDA 2B [K05210]
* GRIN2C (103603698): glutamate receptor ionotropic, NMDA 2C [K05211]
* GRIN2D (103587773): glutamate receptor ionotropic, NMDA 2D [K05212]
* GRIN3A (103604523): glutamate receptor ionotropic, NMDA 3A [K05213]
* GRIN3B (103603494): glutamate receptor ionotropic, NMDA 3B [K05214]
* SLC1A6 (103606814): excitatory amino acid transporter 4 isoform X1 [K05617]
* ATP2A3 (103587272): LOW QUALITY PROTEIN: sarcoplasmic/endoplasmic reticulum calcium ATPase 3 [K05853; EC 7.2.2.10]
* ATP2A2 (103588685): LOW QUALITY PROTEIN: sarcoplasmic/endoplasmic reticulum calcium ATPase 2 [K05853; EC 7.2.2.10]
* ATP2A1 (103595592): sarcoplasmic/endoplasmic reticulum calcium ATPase 1 [K05853; EC 7.2.2.10]
* PLCB3 (103586228): 1-phosphatidylinositol 4,5-bisphosphate phosphodiesterase beta-3 [K05858; EC 3.1.4.11]
* 103588545: 1-phosphatidylinositol 4,5-bisphosphate phosphodiesterase beta-2-like [K05858; EC 3.1.4.11]
* 103591300: 1-phosphatidylinositol 4,5-bisphosphate phosphodiesterase beta-2 isoform X1 [K05858; EC 3.1.4.11]
* PLCB1 (103596484): LOW QUALITY PROTEIN: 1-phosphatidylinositol 4,5-bisphosphate phosphodiesterase beta-1 [K05858; EC 3.1.4.11]
* PLCB4 (103606378): 1-phosphatidylinositol 4,5-bisphosphate phosphodiesterase beta-4 [K05858; EC 3.1.4.11]
* VDAC1 (103592400): voltage-dependent anion-selective channel protein 1 [K05862]
* SLC25A6 (103586826): ADP/ATP translocase 3 [K05863]
* SLC25A5 (103589291): ADP/ATP translocase 2 [K05863]
* SLC25A31 (103597742): ADP/ATP translocase 4 [K05863]
* SLC25A4 (103602232): ADP/ATP translocase 1 [K05863]
* RBPJ (103589634): LOW QUALITY PROTEIN: recombining binding protein suppressor of hairless [K06053]
* RBPJL (103601472): recombining binding protein suppressor of hairless-like protein isoform X1 [K06053]
* RELN (103607761): reelin isoform X1 [K06249; EC 3.4.21.-]
* ADRM1 (103588763): proteasomal ubiquitin receptor ADRM1 [K06691]
* PSMD9 (103606161): 26S proteasome non-ATPase regulatory subunit 9 [K06693]
* MTOR (103601062): serine/threonine-protein kinase mTOR isoform X1 [K07203; EC 2.7.11.1]
* NFYA (103591046): nuclear transcription factor Y, alpha [K08064]
* ATG13 (103603378): autophagy-related protein 13 isoform X1 [K08331]
* PIK3R4 (103589918): phosphoinositide 3-kinase regulatory subunit 4 [K08333; EC 2.7.11.1]
* 103582423: LOW QUALITY PROTEIN: beclin-1-like [K08334]
* BECN1 (103589852): beclin-1 isoform X1 [K08334]
* 103594994: beclin-2-like [K08334]
* RORA (103596674): nuclear receptor ROR-alpha [K08532]
* 103590229: cytochrome c [K08738]
* 103610678: cytochrome c [K08738]
* ERN1 (103603263): serine/threonine-protein kinase/endoribonuclease IRE1 [K08852; EC 2.7.11.1, 3.1.26.-]
* AFG3L2 (103598178): AFG3 family protein [K08956; EC 3.4.24.-]
* 103607563: AFG3 family protein [K08956; EC 3.4.24.-]
* XBP1 (103588209): LOW QUALITY PROTEIN: X-box-binding protein 1 [K09027]
* MYOD1 (103592651): myogenic factor 3 [K09064]
* 103592653: myogenic factor 3 [K09064]
* PPIF (103607906): peptidyl-prolyl cis-trans isomerase F, mitochondrial [K09565; EC 5.2.1.8]
* SEM1 (103585547): 26S proteasome complex subunit DSS1 [K10881]
* KAT5 (103595328): histone acetyltransferase KAT5 isoform X1 [K11304; EC 2.3.1.48]
* ATXN3 (103594735): ataxin-3 isoform X1 [K11863; EC 3.4.22.-]
* NOP56 (103605073): nucleolar protein 56 [K14564]
* VDAC2 (103605434): voltage-dependent anion-selective channel protein 2 [K15040]
* 103589264: voltage-dependent anion channel protein 3 [K15041]
* PDYN (103593246): proenkephalin-B [K15840]
* OPA1 (103605306): dynamin-like 120 kDa protein, mitochondrial [K17079; EC 3.6.5.5]
* RB1CC1 (103607123): RB1-inducible coiled-coil protein 1 [K17589]
* TWNK (103603369): twinkle protein, mitochondrial [K17680; EC 5.6.2.3]
* ATG14 (103593656): beclin 1-associated autophagy-related key regulator [K17889]
* ATG2A (103596358): autophagy-related protein 2 homolog A isoform X1 [K17906]
* ATG2B (103605887): LOW QUALITY PROTEIN: autophagy-related protein 2 homolog B [K17906]
* WIPI1 (103587817): WD repeat domain phosphoinositide-interacting protein 1 [K17908]
* WIPI2 (103591875): WD repeat domain phosphoinositide-interacting protein 2 isoform X1 [K17908]
* PUM2 (103590922): pumilio RNA-binding family [K17943]
* PUM1 (103596791): pumilio RNA-binding family [K17943]
* 103603380: activating molecule in BECN1-regulated autophagy protein 1 isoform X1 [K17985]
* ATXN10 (103596988): ataxin-10 [K19323]
* 103591643: protein BEAN1 [K19324]
* PRKCB (103592574): protein kinase C beta type isoform X1 [K19662; EC 2.7.11.13]
* 103583388: protein kinase C gamma type [K19663; EC 2.7.11.13]
* PRKCG (103599669): protein kinase C gamma type [K19663; EC 2.7.11.13]
* ATG101 (103585223): autophagy-related protein 101 [K19730]
* VLDLR (103603759): very low-density lipoprotein receptor [K20053]
* DAB1 (103601280): disabled homolog 1 [K20054]
* CIC (103586101): capicua transcriptional repressor [K20225]
* MCU (103607297): calcium uniporter protein, mitochondrial [K20858]
* 103582433: nuclear receptor-binding factor 2-like [K21246]
* NRBF2 (103587985): nuclear receptor-binding factor 2 isoform X1 [K21246]
* ULK1 (103592037): serine/threonine-protein kinase ULK1 [K21357; EC 2.7.11.1]
* OMA1 (103599775): metalloendopeptidase OMA1, mitochondrial [K23010; EC 3.4.24.-]
* ATXN1 (103587971): ataxin-1 [K23616]
* ATXN1L (103597208): ataxin-1-like [K23616]
* 103610856: ataxin-1 [K23616]
* ATXN2L (103595596): ataxin-2-like protein [K23625]
* FGF14 (103597921): fibroblast growth factor 14 [K23920]
* SPTBN2 (103595563): spectrin beta chain, non-erythrocytic 2 isoform X1 [K23932]
